# Taurine and hypotaurine metabolism - Kwoniella europaea
KEGG pathway ker00430
Organism: Kwoniella europaea (Eukaryotes > Fungi > Basidiomycetes > Tremellomycetes)
Projected from a reference pathway through KEGG orthologs, so not all of it need apply to this organism.
Class: Metabolism > Metabolism of other amino acids

Reactions:
- Acetyl phosphate <=> Acetate. ATP + Acetate <=> ADP + Acetyl phosphate (R00315, EC 2.7.2.1). Catalysed by acetate kinase: V865_003145 (91101949).
- L-Cysteate => Taurine. L-Cysteate <=> Taurine + CO2 (R01682, EC 4.1.1.15). Catalysed by glutamate decarboxylase: V865_004179 (91102981).
- L-Glutamate => 2-Oxoglutarate. L-Glutamate + NAD+ + H2O <=> 2-Oxoglutarate + Ammonia + NADH + H+ (R00243, EC 1.4.1.2). Catalysed by glutamate dehydrogenase: V865_005937 (91104738).
- Taurine => 5-L-Glutamyl-taurine. (5-L-Glutamyl)-peptide + Taurine <=> Peptide + 5-L-Glutamyl-taurine (R01687, EC 2.3.2.2). Catalysed by gamma-glutamyltranspeptidase / glutathione hydrolase: V865_001979 (91100783), V865_007508 (91106309); gamma-glutamyltranspeptidase / glutathione hydrolase / leukotriene-C4 hydrolase: V865_006066 (91104867).
- 3-Sulfino-L-alanine => Hypotaurine. 3-Sulfino-L-alanine <=> Hypotaurine + CO2 (R02466, EC 4.1.1.15). Catalysed by glutamate decarboxylase: V865_004179.
- Hypotaurine => Taurine. Hypotaurine + NADPH + H+ + Oxygen <=> Taurine + NADP+ + H2O (R12959, EC 1.8.1.-). Catalysed by dimethylaniline monooxygenase (N-oxide forming) / hypotaurine monooxygenase: V865_003461 (91102264).

Other genes on the map:
- V865_002440 (91101244)
